Acetyl-CoA biosynthesis in Halarsenatibacter silvermanii

Class: Metabolic intermediate biosynthesis. Proteins placed by automatic annotation (unreviewed entries).

Sub-pathway: acetyl-CoA from acetate
Step 1 of 2: acetate kinase (EC 2.7.2.1). Genes: ackA (SAMN04488692_11118, A0A1G9NU22)
  acetate + ATP = acetyl phosphate + ADP [RHEA:11352]
